Cytoskeleton organisation > microtubular network > microtubule Tubulin heterodimer formation > gamma-Tubulin Ring Complex (gamma-TuRC) > gamma tubulin component TUG1
Brassica rapa, MapMan bin assignment (PLAZA 5.0)

Identifier: 20.1.2.1.1
Parent bin: Cytoskeleton organisation > microtubular network > microtubule Tubulin heterodimer formation > gamma-Tubulin Ring Complex (gamma-TuRC)

Genes assigned to this bin (1):
- BraA09t40793Z
